Novobiocin biosynthesis - Priestia filamentosa
KEGG pathway beo00401
Organism: Priestia filamentosa (Prokaryotes > Bacteria > Bacilli > Priestia)
The steps and any description are KEGG's general ones. This genome's genes are matched to them by orthology.
Class: Metabolism > Biosynthesis of other secondary metabolites

## Reactions
- L-Tyrosine <=> 3-(4-Hydroxyphenyl)pyruvate. L-Tyrosine + 2-Oxoglutarate <=> 3-(4-Hydroxyphenyl)pyruvate + L-Glutamate (R00734, EC 2.6.1.1, 2.6.1.9). Catalysed by aspartate aminotransferase: BEH_05455; histidinol-phosphate aminotransferase: BEH_18815; aspartate aminotransferase: BEH_01240.
- Prephenate => 3-(4-Hydroxyphenyl)pyruvate. Prephenate + NAD+ <=> 3-(4-Hydroxyphenyl)pyruvate + CO2 + NADH + H+ (R01728, EC 1.3.1.12). Catalysed by prephenate dehydrogenase: BEH_18810.
